(R)-pantothenate biosynthesis in Deferribacter desulfuricans SSM1

Class: Cofactor biosynthesis. Proteins placed by automatic annotation (unreviewed entries).

Sub-pathway: (R)-pantoate from 3-methyl-2-oxobutanoate
Step 1 of 2: 3-methyl-2-oxobutanoate hydroxymethyltransferase (EC 2.1.2.11). Genes: panB (DEFDS_0843, D3PCJ6)
  (6R)-5,10-methylene-5,6,7,8-tetrahydrofolate + 3-methyl-2-oxobutanoate + H2O = 2-dehydropantoate + (6S)-5,6,7,8-tetrahydrofolate [RHEA:11824]

Sub-pathway: beta-alanine from L-aspartate
Step 1 of 1: aspartate 1-decarboxylase (EC 4.1.1.11). Genes: panD (DEFDS_0845, D3PCJ8)
  L-aspartate + H(+) = beta-alanine + CO2 [RHEA:19497]

Sub-pathway: (R)-pantothenate from (R)-pantoate and beta-alanine
Step 1 of 1: pantoate--beta-alanine ligase (AMP-forming) (EC 6.3.2.1). Genes: panC (DEFDS_0844, D3PCJ7)
  (R)-pantoate + beta-alanine + ATP = (R)-pantothenate + AMP + diphosphate + H(+) [RHEA:10912]
